Alpha-ribazole biosynthesis in Frankia canadensis

Class: Nucleoside biosynthesis. Proteins placed by automatic annotation (unreviewed entries).

Sub-pathway: alpha-ribazole from 5,6-dimethylbenzimidazole
Step 1 of 2: nicotinate-nucleotide--dimethylbenzimidazole phosphoribosyltransferase (EC 2.4.2.21). Genes: cobT (FRACA_1680006, A0A2I2KMX5)
  5,6-dimethylbenzimidazole + nicotinate beta-D-ribonucleotide = alpha-ribazole 5'-phosphate + nicotinate + H(+) [RHEA:11196]
